Coenzyme A biosynthesis in Sulfurimonas denitrificans DSM 1251

Class: Cofactor biosynthesis. Proteins placed by automatic annotation (unreviewed entries).

Sub-pathway: CoA from (R)-pantothenate
Step 3 of 5: phosphopantothenoylcysteine decarboxylase (EC 4.1.1.36); phosphopantothenate--cysteine ligase (CTP) (EC 6.3.2.5). Genes: coaBC (Suden_0998, Q30RV5)
  N-[(R)-4-phosphopantothenoyl]-L-cysteine + H(+) = (R)-4'-phosphopantetheine + CO2 [RHEA:16793]
  (R)-4'-phosphopantothenate + L-cysteine + CTP = N-[(R)-4-phosphopantothenoyl]-L-cysteine + CMP + diphosphate + H(+) [RHEA:19397]
Step 4 of 5: pantetheine-phosphate adenylyltransferase (EC 2.7.7.3). Genes: coaD (Suden_1125, Q30RH8)
  (R)-4'-phosphopantetheine + ATP + H(+) = 3'-dephospho-CoA + diphosphate [RHEA:19801]
